Organism: Dolosigranulum pigrum KPL3911, genome GCF_017655965.1 (Bacilli); 8 of 12 orthologous groups of one pathway present.

- AtpA, FoF1-type ATP synthase, alpha subunit (COG0056; EC 7.1.2.2): FE337_RS01575 (WP_004634840.1, 508 aa)
- AtpD, FoF1-type ATP synthase, beta subunit (COG0055; EC 7.1.2.2): FE337_RS01565 (WP_111949052.1, 484 aa)
- AtpG, FoF1-type ATP synthase, gamma subunit (COG0224; EC 7.1.2.2): FE337_RS01570 (WP_244359381.1, 313 aa)
- AtpH, FoF1-type ATP synthase, delta subunit (COG0712; EC 7.1.2.2): FE337_RS01580 (WP_111974020.1, 109 aa)
- AtpC, FoF1-type ATP synthase, epsilon subunit (COG0355; EC 7.1.2.2): FE337_RS01560 (WP_004634844.1, 154 aa)
- AtpB, FoF1-type ATP synthase, membrane subunit a (COG0356; EC 7.1.2.2): FE337_RS01595 (WP_112778719.1, 237 aa)
- AtpF, FoF1-type ATP synthase, membrane subunit b or b' (COG0711; EC 7.1.2.2): FE337_RS01585 (WP_244359383.1, 128 aa)
- AtpE, FoF1-type ATP synthase, membrane subunit c/Archaeal/vacuolar-type H+-ATPase, subunit K (COG0636; EC 7.1.2.2): FE337_RS01590 (WP_004634834.1, 70 aa)
Not found in this genome: AtpI (COG3312), AtpZ (COG5336), Atp1 (COG5756), AtpR (COG5757)

Pathway or system: FoF1-type ATP synthase.
